# Coenzyme metabolism > coenzyme A biosynthesis > pantothenate biosynthesis > pantoate:beta-alanine ligase

Organism: Punica granatum
Source: MapMan bin assignment (PLAZA 5.0)

Genes assigned to this bin (1):
- PGR083G1301

Identifier: 7.4.1.2
Parent bin: Coenzyme metabolism > coenzyme A biosynthesis > pantothenate biosynthesis
